Propanoate degradation in Kribbella sindirgiensis

Class: Organic acid metabolism. Proteins placed by automatic annotation (unreviewed entries).

Member: aconitate hydratase (EC 4.2.1.3). Genes: acnA (E0H50_36540, A0A4R0I5W8)
  citrate = D-threo-isocitrate [RHEA:10336]
Member: 3-isopropylmalate dehydratase (EC 4.2.1.33). Genes: leuC (E0H50_22645, A0A4R0IFZ3)
  (2R,3S)-3-isopropylmalate = (2S)-2-isopropylmalate [RHEA:32287]
